Organism: Burkholderia vietnamiensis G4. Proteins placed by automatic annotation (unreviewed entries).

Sub-pathway: FAD from FMN
Step 1 of 1: FAD synthase (EC 2.7.7.2); riboflavin kinase (EC 2.7.1.26). Genes: Bcep1808_2589 (A4JH31)
  FMN + ATP + H(+) = FAD + diphosphate [RHEA:17237]
  riboflavin + ATP = FMN + ADP + H(+) [RHEA:14357]

Pathway: FAD biosynthesis (cofactor biosynthesis) in Burkholderia vietnamiensis G4.
